One subsystem of EMBL GEMs Neisseria zoodegmatis DSM 21643, a genome-scale metabolic model of Neisseria zoodegmatis DSM 21643: 111 reactions and 36 genes.
The model file names no subsystems; reactions are grouped by the subsystem or pathway that their identifiers have in BiGG, VMH, KEGG or MetaCyc, so a group may be only a fragment of its pathway.

1. 1,2 diacylglycerol transport via flipping (periplasm to cytoplasm, n-C12:0)
   1,2-Diacyl-sn-glycerol (didodecanoyl, n-C12:0) [periplasm] → 1,2-Diacyl-sn-glycerol (didodecanoyl, n-C12:0) [cytosol]

2. 2-Acyl-sn-glycero-3-phosphatidate (n-C12:0) transporter via facilitated diffusion (periplasm)
   2-dodecanoyl-sn-glycerol 3-phosphate [periplasm] → 2-dodecanoyl-sn-glycerol 3-phosphate [cytosol]

3. 2-Acyl-sn-glycero-3-phosphatidate (n-C14:0) transporter via facilitated diffusion (periplasm)
   2-tetradecanoyl-sn-glycerol 3-phosphate [periplasm] → 2-tetradecanoyl-sn-glycerol 3-phosphate [cytosol]

4. 2-Acyl-sn-glycero-3-phosphatidate (n-C14:1) transporter via facilitated diffusion (periplasm)
   2-tetradec-7-enoyl-sn-glycerol 3-phosphate [periplasm] → 2-tetradec-7-enoyl-sn-glycerol 3-phosphate [cytosol]

5. 2-Acyl-sn-glycero-3-phosphatidate (n-C16:0) transporter via facilitated diffusion (periplasm)
   2-hexadecanoyl-sn-glycerol 3-phosphate [periplasm] → 2-hexadecanoyl-sn-glycerol 3-phosphate [cytosol]

6. 2-Acyl-sn-glycero-3-phosphatidate (n-C16:1) transporter via facilitated diffusion (periplasm)
   2-hexadec-9-enoyl-sn-glycerol 3-phosphate [periplasm] → 2-hexadec-9-enoyl-sn-glycerol 3-phosphate [cytosol]

7. 2-Acyl-sn-glycero-3-phosphatidate (n-C18:0) transporter via facilitated diffusion (periplasm)
   2-octadecanoyl-sn-glycerol 3-phosphate [periplasm] → 2-octadecanoyl-sn-glycerol 3-phosphate [cytosol]

8. 2-Acyl-sn-glycero-3-phosphatidate (n-C18:1) transporter via facilitated diffusion (periplasm)
   2-octadec-11-enoyl-sn-glycerol 3-phosphate [periplasm] → 2-octadec-11-enoyl-sn-glycerol 3-phosphate [cytosol]

9. 2-Acyl-sn-glycero-3-phosphoethanolamine (n-C12:0) transporter via facilitated diffusion (periplasm)
   2-Acyl-sn-glycero-3-phosphoethanolamine (n-C12:0) [periplasm] → 2-Acyl-sn-glycero-3-phosphoethanolamine (n-C12:0) [cytosol]

10. 2-Acyl-sn-glycero-3-phosphoethanolamine (n-C14:0) transporter via facilitated diffusion (periplasm)
   2-Acyl-sn-glycero-3-phosphoethanolamine (n-C14:0) [periplasm] → 2-Acyl-sn-glycero-3-phosphoethanolamine (n-C14:0) [cytosol]

11. 2-Acyl-sn-glycero-3-phosphoethanolamine (n-C14:1) transporter via facilitated diffusion (periplasm)
   2-Acyl-sn-glycero-3-phosphoethanolamine (n-C14:1) [periplasm] → 2-Acyl-sn-glycero-3-phosphoethanolamine (n-C14:1) [cytosol]

12. 2-Acyl-sn-glycero-3-phosphoethanolamine (n-C16:0) transporter via facilitated diffusion (periplasm)
   2-Acyl-sn-glycero-3-phosphoethanolamine (n-C16:0) [periplasm] → 2-Acyl-sn-glycero-3-phosphoethanolamine (n-C16:0) [cytosol]

13. 2-Acyl-sn-glycero-3-phosphoethanolamine (n-C16:1) transporter via facilitated diffusion (periplasm)
   2-Acyl-sn-glycero-3-phosphoethanolamine (n-C16:1) [periplasm] → 2-Acyl-sn-glycero-3-phosphoethanolamine (n-C16:1) [cytosol]

14. 2-Acyl-sn-glycero-3-phosphoethanolamine (n-C18:0) transporter via facilitated diffusion (periplasm)
   2-Acyl-sn-glycero-3-phosphoethanolamine (n-C18:0) [periplasm] → 2-Acyl-sn-glycero-3-phosphoethanolamine (n-C18:0) [cytosol]

15. 2-Acyl-sn-glycero-3-phosphoethanolamine (n-C18:1) transporter via facilitated diffusion (periplasm)
   2-Acyl-sn-glycero-3-phosphoethanolamine (n-C18:1) [periplasm] → 2-Acyl-sn-glycero-3-phosphoethanolamine (n-C18:1) [cytosol]

16. 2-Acyl-sn-glycero-3-phosphoglycerol (n-C12:0) transporter via facilitated diffusion (periplasm)
   2-Acyl-sn-glycero-3-phosphoglycerol (n-C12:0) [periplasm] → 2-Acyl-sn-glycero-3-phosphoglycerol (n-C12:0) [cytosol]

17. 2-Acyl-sn-glycero-3-phosphoglycerol (n-C14:0) transporter via facilitated diffusion (periplasm)
   2-Acyl-sn-glycero-3-phosphoglycerol (n-C14:0) [periplasm] → 2-Acyl-sn-glycero-3-phosphoglycerol (n-C14:0) [cytosol]

18. 2-Acyl-sn-glycero-3-phosphoglycerol (n-C14:1) transporter via facilitated diffusion (periplasm)
   2-Acyl-sn-glycero-3-phosphoglycerol (n-C14:1) [periplasm] → 2-Acyl-sn-glycero-3-phosphoglycerol (n-C14:1) [cytosol]

19. 2-Acyl-sn-glycero-3-phosphoglycerol (n-C16:0) transporter via facilitated diffusion (periplasm)
   2-Acyl-sn-glycero-3-phosphoglycerol (n-C16:0) [periplasm] → 2-Acyl-sn-glycero-3-phosphoglycerol (n-C16:0) [cytosol]

20. 2-Acyl-sn-glycero-3-phosphoglycerol (n-C16:1) transporter via facilitated diffusion (periplasm)
   2-Acyl-sn-glycero-3-phosphoglycerol (n-C16:1) [periplasm] → 2-Acyl-sn-glycero-3-phosphoglycerol (n-C16:1) [cytosol]

21. 2-Acyl-sn-glycero-3-phosphoglycerol (n-C18:0) transporter via facilitated diffusion (periplasm)
   2-Acyl-sn-glycero-3-phosphoglycerol (n-C18:0) [periplasm] → 2-Acyl-sn-glycero-3-phosphoglycerol (n-C18:0) [cytosol]

22. 2-Acyl-sn-glycero-3-phosphoglycerol (n-C18:1) transporter via facilitated diffusion (periplasm)
   2-Acyl-sn-glycero-3-phosphoglycerol (n-C18:1) [periplasm] → 2-Acyl-sn-glycero-3-phosphoglycerol (n-C18:1) [cytosol]

23. Acetate reversible transport via proton symport (periplasm)
   Acetate [periplasm] + H+ [periplasm] ⇌ Acetate [cytosol] + H+ [cytosol]
   Genes: WP_085363131.1

24. Na+/Acetate symport (periplasm)
   Acetate [periplasm] + Sodium [periplasm] ⇌ Acetate [cytosol] + Sodium [cytosol]
   Genes: WP_085362968.1 or WP_085363131.1

25. Adenine transport via proton symport (reversible) (periplasm)
   Adenine [periplasm] + H+ [periplasm] ⇌ Adenine [cytosol] + H+ [cytosol]
   Genes: WP_085363335.1

26. Adenosine transport in via proton symport (periplasm)
   Adenosine [periplasm] + H+ [periplasm] ⇌ Adenosine [cytosol] + H+ [cytosol]

27. L-alanine transport in via sodium symport (periplasm)
   L-Alanine [periplasm] + Sodium [periplasm] → L-Alanine [cytosol] + Sodium [cytosol]
   Genes: WP_085363705.1

28. Butyrate transport via proton symport, reversible (periplasm)
   Butyrate (n-C4:0) [periplasm] + H+ [periplasm] ⇌ Butyrate (n-C4:0) [cytosol] + H+ [cytosol]
   Genes: WP_085363131.1

29. Butyrate transport via sodium symport (periplasm)
   Butyrate (n-C4:0) [periplasm] + Sodium [periplasm] → Butyrate (n-C4:0) [cytosol] + Sodium [cytosol]
   Genes: WP_085363131.1

30. Benzoate transport in via proton symport (periplasm)
   H+ [periplasm] + Benzoate [periplasm] → H+ [cytosol] + Benzoate [cytosol]
   Genes: WP_085362844.1

31. Catechol transport via diffusion   periplasm
   Catechol [periplasm] ⇌ Catechol [cytosol]

32. Choline transport via proton symport (periplasm)
   Choline [periplasm] + H+ [periplasm] → Choline [cytosol] + H+ [cytosol]
   Genes: WP_085363728.1

33. CO2 transporter via diffusion (periplasm)
   CO2 [periplasm] ⇌ CO2 [cytosol]
   Genes: none (spontaneous)

34. Chromate transport via ABC system (periplasm)
   ATP [cytosol] + H2O [cytosol] + Chromate [periplasm] → ADP [cytosol] + H+ [cytosol] + Phosphate [cytosol] + Chromate [cytosol]
   Genes: WP_054598823.1 and WP_085363134.1 and WP_085363161.1 and WP_085363162.1

35. L-cysteine export via facilitated transport
   L-Cysteine [cytosol] → L-Cysteine [periplasm]
   Genes: WP_085362791.1 or WP_085364034.1

36. D-alanine transport in via proton symport (periplasm)
   D-Alanine [periplasm] + H+ [periplasm] → D-Alanine [cytosol] + H+ [cytosol]

37. Deoxycytidine transport in via proton symport (periplasm)
   Deoxycytidine [periplasm] + H+ [periplasm] → Deoxycytidine [cytosol] + H+ [cytosol]

38. Deoxyguanosine transport in via proton symport (periplasm)
   Deoxyguanosine [periplasm] + H+ [periplasm] → Deoxyguanosine [cytosol] + H+ [cytosol]

39. Ethanol reversible transport via diffusion (periplasm)
   Ethanol [periplasm] ⇌ Ethanol [cytosol]
   Genes: none (spontaneous)

40. Ferrioxamine G fe transport via ABC system periplasm
   ATP [cytosol] + H2O [cytosol] + Ferrioxamine-G-fe [periplasm] → ADP [cytosol] + H+ [cytosol] + Phosphate [cytosol] + Ferrioxamine-G-fe [cytosol]

41. Ferrioxamine G facilitated transport periplasm
   Ferrioxamine-G [periplasm] ⇌ Ferrioxamine-G [cytosol]

42. D-gluconate transport via proton symport, reversible (periplasm)
   D-Gluconate [periplasm] + H+ [periplasm] ⇌ D-Gluconate [cytosol] + H+ [cytosol]
   Genes: WP_085363502.1

43. D-glucuronate transport via proton symport, reversible (periplasm)
   D-Glucuronate [periplasm] + H+ [periplasm] ⇌ D-Glucuronate [cytosol] + H+ [cytosol]

44. Na+/glutamate symport (periplasm)
   L-Glutamate [periplasm] + Sodium [periplasm] → L-Glutamate [cytosol] + Sodium [cytosol]
   Genes: WP_085364022.1

45. D-glycerate transport via proton symport, reversible (periplasm)
   (R)-Glycerate [periplasm] + H+ [periplasm] ⇌ (R)-Glycerate [cytosol] + H+ [cytosol]
   Genes: WP_085363763.1

46. Glycolate transport via proton symport, reversible (periplasm)
   Glycolate [periplasm] + H+ [periplasm] ⇌ Glycolate [cytosol] + H+ [cytosol]
   Genes: WP_085363843.1

47. Glycolate transport via sodium symport (periplasm)
   Glycolate [periplasm] + Sodium [periplasm] → Glycolate [cytosol] + Sodium [cytosol]
   Genes: WP_085362968.1

48. Glycerol transport via channel (periplasm)
   Glycerol [cytosol] ⇌ Glycerol [periplasm]
   Genes: none (spontaneous)

49. Glycine transport in via sodium symport (periplasm)
   Glycine [periplasm] + Sodium [periplasm] → Glycine [cytosol] + Sodium [cytosol]
   Genes: WP_085363705.1

50. Guanosine transport in via proton symport (periplasm)
   Guanosine [periplasm] + H+ [periplasm] → Guanosine [cytosol] + H+ [cytosol]

51. H2O transport via diffusion (periplasm)
   H2O [periplasm] ⇌ H2O [cytosol]
   Genes: none (spontaneous)

52. Hexanoate transport via proton symport, reversible (periplasm)
   H+ [periplasm] + Hexanoate (n-C6:0) [periplasm] ⇌ H+ [cytosol] + Hexanoate (n-C6:0) [cytosol]

53. KDO(2)-lipid IV A transport via ABC system (periplasm)
   ATP [cytosol] + H2O [cytosol] + KDO(2)-lipid IV(A) [cytosol] → ADP [cytosol] + H+ [cytosol] + Phosphate [cytosol] + KDO(2)-lipid IV(A) [periplasm]
   Genes: WP_085363286.1 or WP_085364320.1

54. L-lysine transport out via proton antiport (cytoplasm to periplasm)
   L-Lysine [cytosol] + H+ [periplasm] → H+ [cytosol] + L-Lysine [periplasm]
   Genes: WP_085362934.1 or WP_085363277.1

55. Methanol reversible transport via diffusion (periplasm)
   Methanol [periplasm] ⇌ Methanol [cytosol]
   Genes: none (spontaneous)

56. Nitrate transport in via proton symport (periplasm)
   H+ [periplasm] + Nitrate [periplasm] → H+ [cytosol] + Nitrate [cytosol]
   Genes: WP_085362535.1

57. Oxalate:Formate antiporter (periplasm)
   Formate [cytosol] + Oxalate [periplasm] ⇌ Oxalate [cytosol] + Formate [periplasm]
   Genes: WP_085362927.1

58. Phosphatidate transport via ABC system (n-C12:0, periplasm)
   ATP [cytosol] + H2O [cytosol] + 1,2-didodecanoyl-sn-glycerol 3-phosphate [cytosol] → ADP [cytosol] + H+ [cytosol] + Phosphate [cytosol] + 1,2-didodecanoyl-sn-glycerol 3-phosphate [periplasm]
   Genes: WP_085363286.1 or WP_085364320.1

59. Phosphatidate transport via ABC system (n-C14:0, periplasm)
   ATP [cytosol] + H2O [cytosol] + 1,2-ditetradecanoyl-sn-glycerol 3-phosphate [cytosol] → ADP [cytosol] + H+ [cytosol] + Phosphate [cytosol] + 1,2-ditetradecanoyl-sn-glycerol 3-phosphate [periplasm]
   Genes: WP_085363286.1 or WP_085364320.1

60. Phosphatidate transport via ABC system (n-C14:1, periplasm)
   ATP [cytosol] + H2O [cytosol] + 1,2-ditetradec-7-enoyl-sn-glycerol 3-phosphate [cytosol] → ADP [cytosol] + H+ [cytosol] + Phosphate [cytosol] + 1,2-ditetradec-7-enoyl-sn-glycerol 3-phosphate [periplasm]
   Genes: WP_085363286.1 or WP_085364320.1

61. Phosphatidate transport via ABC system (n-C16:0, periplasm)
   ATP [cytosol] + H2O [cytosol] + 1,2-dihexadecanoyl-sn-glycerol 3-phosphate [cytosol] → ADP [cytosol] + H+ [cytosol] + Phosphate [cytosol] + 1,2-dihexadecanoyl-sn-glycerol 3-phosphate [periplasm]
   Genes: WP_085363286.1 or WP_085364320.1

62. Phosphatidate transport via ABC system (n-C16:1, periplasm)
   ATP [cytosol] + H2O [cytosol] + 1,2-dihexadec-9-enoyl-sn-glycerol 3-phosphate [cytosol] → ADP [cytosol] + H+ [cytosol] + Phosphate [cytosol] + 1,2-dihexadec-9-enoyl-sn-glycerol 3-phosphate [periplasm]
   Genes: WP_085363286.1 or WP_085364320.1

63. Phosphatidate transport via ABC system (n-C18:0, periplasm)
   ATP [cytosol] + H2O [cytosol] + 1,2-dioctadecanoyl-sn-glycerol 3-phosphate [cytosol] → ADP [cytosol] + H+ [cytosol] + Phosphate [cytosol] + 1,2-dioctadecanoyl-sn-glycerol 3-phosphate [periplasm]
   Genes: WP_085363286.1 or WP_085364320.1

64. Phosphatidate transport via ABC system (n-C18:1, periplasm)
   ATP [cytosol] + H2O [cytosol] + 1,2-dioctadec-11-enoyl-sn-glycerol 3-phosphate [cytosol] → ADP [cytosol] + H+ [cytosol] + Phosphate [cytosol] + 1,2-dioctadec-11-enoyl-sn-glycerol 3-phosphate [periplasm]
   Genes: WP_085363286.1 or WP_085364320.1

65. Phenylacetic acid transport via sodium symport MSF
   Sodium [periplasm] + Phenylacetic acid [periplasm] ⇌ Sodium [cytosol] + Phenylacetic acid [cytosol]
   Genes: WP_085362968.1

66. Phosphatidylethanolamine transport via ABC system (n-C12:0, periplasm)
   ATP [cytosol] + H2O [cytosol] + Phosphatidylethanolamine (didodecanoyl, n-C12:0) [cytosol] → ADP [cytosol] + H+ [cytosol] + Phosphate [cytosol] + Phosphatidylethanolamine (didodecanoyl, n-C12:0) [periplasm]
   Genes: WP_085363286.1 or WP_085364320.1

67. Phosphatidylethanolamine transport via ABC system (n-C14:0, periplasm)
   ATP [cytosol] + H2O [cytosol] + Phosphatidylethanolamine (ditetradecanoyl, n-C14:0) [cytosol] → ADP [cytosol] + H+ [cytosol] + Phosphate [cytosol] + Phosphatidylethanolamine (ditetradecanoyl, n-C14:0) [periplasm]
   Genes: WP_085363286.1 or WP_085364320.1

68. Phosphatidylethanolamine transport via ABC system (n-C14:1, periplasm)
   ATP [cytosol] + H2O [cytosol] + Phosphatidylethanolamine (ditetradec-7-enoyl, n-C14:1) [cytosol] → ADP [cytosol] + H+ [cytosol] + Phosphate [cytosol] + Phosphatidylethanolamine (ditetradec-7-enoyl, n-C14:1) [periplasm]
   Genes: WP_085363286.1 or WP_085364320.1

69. Phosphatidylethanolamine transport via ABC system (n-C16:0, periplasm)
   ATP [cytosol] + H2O [cytosol] + Phosphatidylethanolamine (dihexadecanoyl, n-C16:0) [cytosol] → ADP [cytosol] + H+ [cytosol] + Phosphate [cytosol] + Phosphatidylethanolamine (dihexadecanoyl, n-C16:0) [periplasm]
   Genes: WP_085363286.1 or WP_085364320.1

70. Phosphatidylethanolamine transport via ABC system (n-C16:1, periplasm)
   ATP [cytosol] + H2O [cytosol] + Phosphatidylethanolamine (dihexadec-9enoyl, n-C16:1) [cytosol] → ADP [cytosol] + H+ [cytosol] + Phosphate [cytosol] + Phosphatidylethanolamine (dihexadec-9enoyl, n-C16:1) [periplasm]
   Genes: WP_085363286.1 or WP_085364320.1

71. Phosphatidylethanolamine transport via ABC system (n-C18:0, periplasm)
   ATP [cytosol] + H2O [cytosol] + Phosphatidylethanolamine (dioctadecanoyl, n-C18:0) [cytosol] → ADP [cytosol] + H+ [cytosol] + Phosphate [cytosol] + Phosphatidylethanolamine (dioctadecanoyl, n-C18:0) [periplasm]
   Genes: WP_085363286.1 or WP_085364320.1

72. Phosphatidylethanolamine transport via ABC system (n-C18:1, periplasm)
   ATP [cytosol] + H2O [cytosol] + Phosphatidylethanolamine (dioctadec-11-enoyl, n-C18:1) [cytosol] → ADP [cytosol] + H+ [cytosol] + Phosphate [cytosol] + Phosphatidylethanolamine (dioctadec-11-enoyl, n-C18:1) [periplasm]
   Genes: WP_085363286.1 or WP_085364320.1

73. Phosphatidylglycerol transport via ABC system (n-C12:0, periplasm)
   ATP [cytosol] + H2O [cytosol] + Phosphatidylglycerol (didodecanoyl, n-C12:0) [cytosol] → ADP [cytosol] + H+ [cytosol] + Phosphate [cytosol] + Phosphatidylglycerol (didodecanoyl, n-C12:0) [periplasm]
   Genes: WP_085363286.1 or WP_085364320.1

74. Phosphatidylglycerol transport via ABC system (n-C14:0, periplasm)
   ATP [cytosol] + H2O [cytosol] + Phosphatidylglycerol (ditetradecanoyl, n-C14:0) [cytosol] → ADP [cytosol] + H+ [cytosol] + Phosphate [cytosol] + Phosphatidylglycerol (ditetradecanoyl, n-C14:0) [periplasm]
   Genes: WP_085363286.1 or WP_085364320.1

75. Phosphatidylglycerol transport via ABC system (n-C14:1, periplasm)
   ATP [cytosol] + H2O [cytosol] + Phosphatidylglycerol (ditetradec-7-enoyl, n-C14:1) [cytosol] → ADP [cytosol] + H+ [cytosol] + Phosphate [cytosol] + Phosphatidylglycerol (ditetradec-7-enoyl, n-C14:1) [periplasm]
   Genes: WP_085363286.1 or WP_085364320.1

76. Phosphatidylglycerol transport via ABC system (n-C16:0, periplasm)
   ATP [cytosol] + H2O [cytosol] + Phosphatidylglycerol (dihexadecanoyl, n-C16:0) [cytosol] → ADP [cytosol] + H+ [cytosol] + Phosphate [cytosol] + Phosphatidylglycerol (dihexadecanoyl, n-C16:0) [periplasm]
   Genes: WP_085363286.1 or WP_085364320.1

77. Phosphatidylglycerol transport via ABC system (n-C16:1, periplasm)
   ATP [cytosol] + H2O [cytosol] + Phosphatidylglycerol (dihexadec-9-enoyl, n-C16:1) [cytosol] → ADP [cytosol] + H+ [cytosol] + Phosphate [cytosol] + Phosphatidylglycerol (dihexadec-9-enoyl, n-C16:1) [periplasm]
   Genes: WP_085363286.1 or WP_085364320.1

78. Phosphatidylglycerol transport via ABC system (n-C18:0, periplasm)
   ATP [cytosol] + H2O [cytosol] + Phosphatidylglycerol (dioctadecanoyl, n-C18:0) [cytosol] → ADP [cytosol] + H+ [cytosol] + Phosphate [cytosol] + Phosphatidylglycerol (dioctadecanoyl, n-C18:0) [periplasm]
   Genes: WP_085363286.1 or WP_085364320.1

79. Phosphatidylglycerol transport via ABC system (n-C18:1, periplasm)
   ATP [cytosol] + H2O [cytosol] + Phosphatidylglycerol (dioctadec-11-enoyl, n-C18:1) [cytosol] → ADP [cytosol] + H+ [cytosol] + Phosphate [cytosol] + Phosphatidylglycerol (dioctadec-11-enoyl, n-C18:1) [periplasm]
   Genes: WP_085363286.1 or WP_085364320.1

80. Phosphatidylglycerophosphate transport via ABC system (n-C12:0, periplasm)
   ATP [cytosol] + H2O [cytosol] + Phosphatidylglycerophosphate (didodecanoyl, n-C12:0) [cytosol] → ADP [cytosol] + H+ [cytosol] + Phosphate [cytosol] + Phosphatidylglycerophosphate (didodecanoyl, n-C12:0) [periplasm]
   Genes: WP_085363286.1 or WP_085364320.1

81. Phosphatidylglycerophosphate transport via ABC system (n-C14:0, periplasm)
   ATP [cytosol] + H2O [cytosol] + Phosphatidylglycerophosphate (ditetradecanoyl, n-C14:0) [cytosol] → ADP [cytosol] + H+ [cytosol] + Phosphate [cytosol] + Phosphatidylglycerophosphate (ditetradecanoyl, n-C14:0) [periplasm]
   Genes: WP_085363286.1 or WP_085364320.1

82. Phosphatidylglycerophosphate transport via ABC system (n-C14:1, periplasm)
   ATP [cytosol] + H2O [cytosol] + Phosphatidylglycerophosphate (ditetradec-7-enoyl, n-C14:1) [cytosol] → ADP [cytosol] + H+ [cytosol] + Phosphate [cytosol] + Phosphatidylglycerophosphate (ditetradec-7-enoyl, n-C14:1) [periplasm]
   Genes: WP_085363286.1 or WP_085364320.1

83. Phosphatidylglycerophosphate transport via ABC system (n-C16:0, periplasm)
   ATP [cytosol] + H2O [cytosol] + Phosphatidylglycerophosphate (dihexadecanoyl, n-C16:0) [cytosol] → ADP [cytosol] + H+ [cytosol] + Phosphate [cytosol] + Phosphatidylglycerophosphate (dihexadecanoyl, n-C16:0) [periplasm]
   Genes: WP_085363286.1 or WP_085364320.1

84. Phosphatidylglycerophosphate transport via ABC system (n-C16:1, periplasm)
   ATP [cytosol] + H2O [cytosol] + Phosphatidylglycerophosphate (dihexadec-9-enoyl, n-C16:1) [cytosol] → ADP [cytosol] + H+ [cytosol] + Phosphate [cytosol] + Phosphatidylglycerophosphate (dihexadec-9-enoyl, n-C16:1) [periplasm]
   Genes: WP_085363286.1 or WP_085364320.1

85. Phosphatidylglycerophosphate transport via ABC system (n-C18:0, periplasm)
   ATP [cytosol] + H2O [cytosol] + Phosphatidylglycerophosphate (dioctadecanoyl, n-C18:0) [cytosol] → ADP [cytosol] + H+ [cytosol] + Phosphate [cytosol] + Phosphatidylglycerophosphate (dioctadecanoyl, n-C18:0) [periplasm]
   Genes: WP_085363286.1 or WP_085364320.1

86. Phosphatidylglycerophosphate transport via ABC system (n-C18:1, periplasm)
   ATP [cytosol] + H2O [cytosol] + Phosphatidylglycerophosphate (dioctadec-11-enoyl, n-C18:1) [cytosol] → ADP [cytosol] + H+ [cytosol] + Phosphate [cytosol] + Phosphatidylglycerophosphate (dioctadec-11-enoyl, n-C18:1) [periplasm]
   Genes: WP_085363286.1 or WP_085364320.1

87. Protoheme transport via ABC system (periplasm), EC 3.6.3.41
   ATP [cytosol] + H2O [cytosol] + Protoheme [cytosol] → ADP [cytosol] + H+ [cytosol] + Phosphate [cytosol] + Protoheme [periplasm]
   Genes: WP_085359098.1 and WP_085362622.1 and WP_085362761.1

88. H+/Propionate symporter (periplasm)
   H+ [periplasm] + Propionate (n-C3:0) [periplasm] → H+ [cytosol] + Propionate (n-C3:0) [cytosol]
   Genes: WP_085363131.1

89. Na+/Propionate symporter (periplasm)
   Sodium [periplasm] + Propionate (n-C3:0) [periplasm] → Sodium [cytosol] + Propionate (n-C3:0) [cytosol]
   Genes: WP_054598969.1 or WP_085363131.1

90. L-Prolinylglycine (Pro-Gly) transport via ABC system (periplasm)
   ATP [cytosol] + H2O [cytosol] + L-Prolinylglycine [periplasm] → ADP [cytosol] + H+ [cytosol] + Phosphate [cytosol] + L-Prolinylglycine [cytosol]

91. Na+/Proline-L symporter (periplasm)
   Sodium [periplasm] + L-Proline [periplasm] → Sodium [cytosol] + L-Proline [cytosol]
   Genes: WP_054598969.1

92. Putrescine transport via ABC system (periplasm), EC 3.6.3.31
   ATP [cytosol] + H2O [cytosol] + Putrescine [periplasm] → ADP [cytosol] + H+ [cytosol] + Phosphate [cytosol] + Putrescine [cytosol]
   Genes: (WP_054599614.1 and WP_054599615.1 and WP_085355790.1 and WP_085362593.1) or (WP_054599614.1 and WP_054599615.1 and WP_085355790.1 and WP_085363406.1)

93. Putrescine/ornithine antiporter (periplasm)
   Ornithine [cytosol] + Putrescine [periplasm] ⇌ Putrescine [cytosol] + Ornithine [periplasm]

94. Arginine/ornithine antiporter (periplasm)
   Ornithine [cytosol] + L-Arginine [periplasm] ⇌ L-Arginine [cytosol] + Ornithine [periplasm]

95. L-arginine transport out via proton antiport (cytoplasm to periplasm)
   L-Arginine [cytosol] + H+ [periplasm] → H+ [cytosol] + L-Arginine [periplasm]
   Genes: WP_085363277.1

96. P XYLtpp
   P-methyltoluene [periplasm] ⇌ P-methyltoluene [cytosol]

97. Pyruvate reversible transport via proton symport (periplasm)
   H+ [periplasm] + Pyruvate [periplasm] ⇌ H+ [cytosol] + Pyruvate [cytosol]
   Genes: WP_085363131.1

98. Pyruvate transport via sodium symport
   Sodium [periplasm] + Pyruvate [periplasm] → Sodium [cytosol] + Pyruvate [cytosol]
   Genes: WP_085363131.1

99. Salmochelin S4 transport via ABC system periplasm
   ATP [cytosol] + H2O [cytosol] + Salmochelin-S4 [cytosol] → ADP [cytosol] + H+ [cytosol] + Phosphate [cytosol] + Salmochelin-S4 [periplasm]

100. L-serine via sodium symport (periplasm)
   Sodium [periplasm] + L-Serine [periplasm] → Sodium [cytosol] + L-Serine [cytosol]
   Genes: WP_085364256.1

101. Sulfite transport via ABC system (periplasm)
   ATP [cytosol] + H2O [cytosol] + Sulfite [periplasm] → ADP [cytosol] + H+ [cytosol] + Phosphate [cytosol] + Sulfite [cytosol]
   Genes: WP_054598823.1 and WP_085363134.1 and WP_085363161.1 and WP_085363162.1

102. Thymidine transport in via proton symport (periplasm)
   H+ [periplasm] + Thymidine [periplasm] ⇌ H+ [cytosol] + Thymidine [cytosol]

103. L-threonine reversible transport via proton symport (periplasm)
   H+ [periplasm] + L-Threonine [periplasm] ⇌ H+ [cytosol] + L-Threonine [cytosol]

104. L-threonine  via sodium symport (periplasm)
   Sodium [periplasm] + L-Threonine [periplasm] → Sodium [cytosol] + L-Threonine [cytosol]
   Genes: WP_085364256.1

105. L-tryptophan reversible transport via proton symport (periplasm)
   H+ [periplasm] + L-Tryptophan [periplasm] ⇌ H+ [cytosol] + L-Tryptophan [cytosol]
   Genes: WP_085362894.1

106. UHBZ1t LPAREN pp RPAREN
   H+ [periplasm] + 4-Hydroxybenzoate [periplasm] ⇌ 4-Hydroxybenzoate [cytosol] + H+ [cytosol]

107. Uridine transport in via proton symport (periplasm)
   H+ [periplasm] + Uridine [periplasm] ⇌ H+ [cytosol] + Uridine [cytosol]

108. Xanthine transport in via proton symport (periplasm)
   H+ [periplasm] + Xanthine [periplasm] → H+ [cytosol] + Xanthine [cytosol]
   Genes: WP_085364115.1

109. Xanthine reversible transport (periplasm)
   Xanthine [periplasm] ⇌ Xanthine [cytosol]

110. Indole transport via proton symport, irreversible (periplasm)
   H+ [cytosol] + Indole [cytosol] → H+ [periplasm] + Indole [periplasm]
   Genes: WP_085362741.1 or (WP_085362741.1 and WP_085362742.1)

111. Indole transport via proton symport, reversible (periplasm)
   H+ [periplasm] + Indole [periplasm] ⇌ H+ [cytosol] + Indole [cytosol]
   Genes: WP_085362894.1

Genes: WP_085363131.1, WP_085362968.1, WP_085363335.1, WP_085363705.1, WP_085363277.1, WP_085362844.1, WP_085363728.1, WP_054598823.1, WP_085363134.1, WP_085363161.1, WP_085363162.1, WP_085362791.1, WP_085364034.1, WP_085363502.1, WP_085364022.1, WP_085363763.1, WP_085363843.1, WP_085362741.1, WP_085362742.1, WP_085362894.1, WP_085363286.1, WP_085364320.1, WP_085362934.1, WP_085362535.1, WP_085362927.1, WP_085359098.1, WP_085362622.1, WP_085362761.1, WP_054598969.1, WP_054599614.1, WP_054599615.1, WP_085355790.1, WP_085362593.1, WP_085363406.1, WP_085364256.1, WP_085364115.1

Subsystem: Transport, Inner Membrane